Organism: Carica papaya
Source: MapMan bin assignment (PLAZA 5.0)

Genes assigned to this bin (1):
- Cpa.g.sc3.323

MapMan bin: Protein homeostasis > protein quality control > smallHsp holdase chaperone activities > class-M-I protein
Identifier: 19.1.8.8
Parent bin: Protein homeostasis > protein quality control > smallHsp holdase chaperone activities
